Organism: Oryza alta
Source: MapMan bin assignment (PLAZA 5.0)

Cyclodeaminase (2):
GWHGAZTO009538, GWHGAZTO061834

Pipecolate N-hydroxylase (2):
GWHGAZTO000805, GWHGAZTO022448

Pipecolate oxidase (6):
GWHGAZTO002337, GWHGAZTO052124, GWHGAZTO054761, GWHGAZTO092809, GWHGAZTO098550, GWHGAZTO098551

MapMan bin: External stimuli response > pathogen > defense mechanisms > systemic acquired resistance (SAR) > pipecolic acid metabolism
Identifier: 26.9.3.1.5
Parent bin: External stimuli response > pathogen > defense mechanisms > systemic acquired resistance (SAR)
Child terms with annotated genes: External stimuli response > pathogen > defense mechanisms > systemic acquired resistance (SAR) > pipecolic acid metabolism > cyclodeaminase (SARD4) (2); External stimuli response > pathogen > defense mechanisms > systemic acquired resistance (SAR) > pipecolic acid metabolism > pipecolate N-hydroxylase (FMO1) (2); External stimuli response > pathogen > defense mechanisms > systemic acquired resistance (SAR) > pipecolic acid metabolism > pipecolate oxidase (SOX) (6)
